Inorganic Ion Transport and Metabolism in Oceaniovalibus guishaninsula JLT2003
Subsystem of EMBL GEMs Oceaniovalibus guishaninsula JLT2003, a genome-scale metabolic model of Oceaniovalibus guishaninsula JLT2003. It holds 33 reactions and 27 genes.
The model file names no subsystems; reactions are grouped by the subsystem or pathway that their identifiers have in BiGG, VMH, KEGG or MetaCyc, so a group may be only a fragment of its pathway.

reaction | equation | compartment | EC | gene rule | PMID
CAt6pp: Calcium / sodium antiporter (1:1) | Calcium [cytosol] + Sodium [periplasm] <-> Sodium [cytosol] + Calcium [periplasm] | several | - | WP_007427719.1 | -
CLt3_2pp: Chloride transport out via proton antiport (2:1) (periplasm) | H+ [cytosol] + 2 Chloride [periplasm] -> 2 Chloride [cytosol] + H+ [periplasm] | several | - | - | -
COBALT2t3pp: Cobalt (Co+2) transport out via proton antiport (periplasm) | Co2+ [cytosol] + H+ [periplasm] -> H+ [cytosol] + Co2+ [periplasm] | several | - | WP_007425417.1 | -
CU2tpp: Copper transport in via permease (no H+) | Cu2+ [periplasm] -> Cu2+ [cytosol] | several | - | - | -
FDMO: FMNH2-dependent monooxygenase | Reduced FMN + Isethionic acid + O2 -> FMN + Glycolaldehyde + H+ + H2O + Sulfite | cytosol | 1.14.14.5 | WP_007425173.1 | -
FDMO2: FMNH2-dependent monooxygenase (methanesulfonate) | Reduced FMN + Methanesulfonate + O2 -> Formaldehyde + FMN + H+ + H2O + Sulfite | cytosol | 1.14.14.5 | WP_007425173.1 | -
FDMO3: FMNH2-dependent monooxygenase (ethanesulfonate) | Ethanesulfonate + Reduced FMN + O2 -> Acetaldehyde + FMN + H+ + H2O + Sulfite | cytosol | - | WP_007425173.1 | -
FDMO4: FMNH2-dependent monooxygenase (butanesulfonate) | Butanesulfonate + Reduced FMN + O2 -> Butanal + FMN + H+ + H2O + Sulfite | cytosol | 1.14.14.5 | WP_007425173.1 | -
FDMO6: FMNH2-dependent monooxygenase (sulfoacetate) | Reduced FMN + O2 + Sulfoacetate -> FMN + Glyoxylate + H+ + H2O + Sulfite | cytosol | - | WP_007425173.1 | -
FE3abcpp: Iron (III) transport via ABC system (periplasm to cytoplasm) | ATP [cytosol] + H2O [cytosol] + Fe3+ [periplasm] -> ADP [cytosol] + Fe3+ [cytosol] + H+ [cytosol] + Phosphate [cytosol] | several | 3.6.3.30 | WP_007426029.1 and WP_007426088.1 and WP_007426089.1 | -
FEENTERabcpp: Fe-enterobactin transport via ABC system (periplasm) | ATP [cytosol] + H2O [cytosol] + Fe-enterobactin [periplasm] -> ADP [cytosol] + Fe-enterobactin [cytosol] + H+ [cytosol] + Phosphate [cytosol] | several | 3.6.3.34 | - | -
FEENTERR3: Fe-enterobactin reduction (Fe(III)-unloading) | 2 Fe-enterobactin + Reduced riboflavin -> 2 Enterochelin + 2 Fe2+ + 2 H+ + Riboflavin | cytosol | - | - | -
FEENTERtex: Enterochelin transport (secretion periplasm) | Enterochelin [periplasm] + H+ [periplasm] -> H+ [cytosol] + Enterochelin [extracellular space] | several | - | WP_007427145.1 | -
MG2uabcpp: Magnesium (Mg+2) ABC transporter (ubtake, periplasm) | ATP [cytosol] + H2O [cytosol] + Magnesium [periplasm] -> ADP [cytosol] + H+ [cytosol] + Magnesium [cytosol] + Phosphate [cytosol] | several | 3.6.3.2 | WP_007425337.1 or WP_007426368.1 | -
MOBDabcpp: Molybdate transport via ABC system (periplasm) | ATP [cytosol] + H2O [cytosol] + Molybdate [periplasm] -> ADP [cytosol] + H+ [cytosol] + Molybdate [cytosol] + Phosphate [cytosol] | several | 3.6.3.29 | WP_007427450.1 and WP_007427451.1 and WP_007427452.1 | -
NAt3pp: Sodium transport out via proton antiport (cytoplasm to periplasm) | Sodium [cytosol] + H+ [periplasm] -> H+ [cytosol] + Sodium [periplasm] | several | - | WP_007425528.1 or WP_007425669.1 or WP_007425785.1 | -
NH4tpp: Ammonia reversible transport (periplasm) | Ammonium [periplasm] <-> Ammonium [cytosol] | several | - | none (spontaneous) | -
NI2t3pp: Nickle (Ni+2) transport out via proton antiport (periplasm) | Nickel [cytosol] + H+ [periplasm] -> H+ [cytosol] + Nickel [periplasm] | several | - | WP_007425417.1 | -
NO2t2rpp: Nitrite transport in via proton symport, reversible (periplasm) | H+ [periplasm] + Nitrite [periplasm] <-> H+ [cytosol] + Nitrite [cytosol] | several | - | WP_083848193.1 | -
NOtpp: NO transport (diffusion) | Nitric oxide [periplasm] <-> Nitric oxide [cytosol] | several | - | none (spontaneous) | -
SALCHS4FEabcpp: Salmochelin S4 Fe III transport via ABC system periplasm | ATP [cytosol] + H2O [cytosol] + Salmochelin-S4-Fe-III [periplasm] -> ADP [cytosol] + H+ [cytosol] + Phosphate [cytosol] + Salmochelin-S4-Fe-III [cytosol] | several | - | - | -
SALCHS4FER1: Salmochelin S4 Fe III reduction Fe III unloading | FADH2 + 2 Salmochelin-S4-Fe-III -> FAD + 2 Fe2+ + 2 H+ + 2 Salmochelin-S4 | cytosol | - | - | -
SALCHS4tex: Salmochelin S4 transport secretion periplasm | H+ [periplasm] + Salmochelin-S4 [periplasm] -> H+ [cytosol] + Salmochelin-S4 [extracellular space] | several | - | - | -
SULabcpp: Sulfate transport via ABC system (periplasm) | ATP [cytosol] + H2O [cytosol] + Sulfate [periplasm] -> ADP [cytosol] + H+ [cytosol] + Phosphate [cytosol] + Sulfate [cytosol] | several | 3.6.3.25 | WP_007427450.1 and WP_007427451.1 and WP_007427452.1 | -
TSULabcpp: Thiosulfate transport via ABC system (periplasm) | ATP [cytosol] + H2O [cytosol] + Thiosulfate [periplasm] -> ADP [cytosol] + H+ [cytosol] + Phosphate [cytosol] + Thiosulfate [cytosol] | several | 3.6.3.25 | - | -
CD2t3pp: Cadmium (Cd+2) transport out via proton antiport (periplasm) | Cadmium [cytosol] + H+ [periplasm] -> H+ [cytosol] + Cadmium [periplasm] | several | - | WP_007425417.1 | -
CD2tpp: Cadmium (+2) transport in via permease (no H+) | Cadmium [periplasm] -> Cadmium [cytosol] | several | - | - | -
Kt2pp: Potassium transport in via proton symport (periplasm) | H+ [periplasm] + Potassium [periplasm] -> H+ [cytosol] + Potassium [cytosol] | several | - | WP_007427461.1 or (WP_007427460.1 and WP_007427461.1) | -
Kt3pp: Potassium transport out via proton antiport (periplasm) | Potassium [cytosol] + H+ [periplasm] -> H+ [cytosol] + Potassium [periplasm] | several | - | WP_007425249.1 or WP_007425669.1 | -
MN2t3pp: Manganese (Mn+2) transport out via proton antiport (periplasm) | Mn2+ [cytosol] + H+ [periplasm] -> H+ [cytosol] + Mn2+ [periplasm] | several | - | WP_007425417.1 | -
MNabc_1: Manganese Mn2 transport via ABC system periplasm | ATP [cytosol] + H2O [cytosol] + Mn2+ [periplasm] -> ADP [cytosol] + H+ [cytosol] + Mn2+ [cytosol] + Phosphate [cytosol] | several | 3.6.3.35 | WP_007425490.1 and WP_007425491.1 and WP_007425493.1 and WP_083848168.1 | -
ZN2t3pp: Zinc (Zn+2) transport out via proton antiport (periplasm) | Zinc [cytosol] + H+ [periplasm] -> H+ [cytosol] + Zinc [periplasm] | several | - | WP_007425417.1 | -
ZNabcpp: Zinc (Zn+2) transport via ABC system (periplasm) | ATP [cytosol] + H2O [cytosol] + Zinc [periplasm] -> ADP [cytosol] + H+ [cytosol] + Phosphate [cytosol] + Zinc [cytosol] | several | 3.6.3.5 | (WP_007426562.1 and WP_040610204.1 and WP_040610725.1) or (WP_007426562.1 and WP_040610661.1 and WP_040610725.1) | -